Pathway: Cysteine and methionine metabolism - Aurantiacibacter gangjinensis
KEGG pathway egn00270
Organism: Aurantiacibacter gangjinensis (Prokaryotes > Bacteria > Alphaproteobacteria > Aurantiacibacter)
Genes are placed on KEGG's reference pathway by orthology. The organism may not use every step.
Class: Metabolism > Amino acid metabolism

Cysteine biosynthesis, serine => cysteine (module M00021, complete in this genome):
1) L-Serine <=> O-Acetyl-L-serine. L-Serine + Acetyl-CoA <=> O-Acetyl-L-serine + CoA (R00586, EC 2.3.1.30). Catalysed by serine O-acetyltransferase: BMF35_a2426.
2) O-Acetyl-L-serine + Hydrogen sulfide => L-Cysteine. O-Acetyl-L-serine + Hydrogen sulfide <=> L-Cysteine + Acetate (R00897, EC 2.5.1.47). Catalysed by cysteine synthase: BMF35_a0190, BMF35_a1899.

Methionine biosynthesis, aspartate => homoserine => methionine (module M00017, partly present):
1) L-Aspartate => 4-Phospho-L-aspartate. ATP + L-Aspartate <=> ADP + 4-Phospho-L-aspartate (R00480, EC 2.7.2.4). Catalysed by aspartate kinase: BMF35_a0353.
2) 4-Phospho-L-aspartate => L-Aspartate 4-semialdehyde. L-Aspartate 4-semialdehyde + Orthophosphate + NADP+ <=> 4-Phospho-L-aspartate + NADPH + H+ (R02291, EC 1.2.1.11). Catalysed by aspartate-semialdehyde dehydrogenase: BMF35_a1658.
3) L-Aspartate 4-semialdehyde <=> L-Homoserine. L-Homoserine + NAD+ <=> L-Aspartate 4-semialdehyde + NADH + H+ (R01773, EC 1.1.1.3). Catalysed by homoserine dehydrogenase: BMF35_a0793. Alternatively: L-Homoserine + NADP+ <=> L-Aspartate 4-semialdehyde + NADPH + H+ (R01775, EC 1.1.1.3). Catalysed by homoserine dehydrogenase: BMF35_a0793.
4) L-Homoserine <=> O-Succinyl-L-homoserine. Succinyl-CoA + L-Homoserine <=> CoA + O-Succinyl-L-homoserine (R01777, EC 2.3.1.46). Catalysed by homoserine O-acetyltransferase/O-succinyltransferase: BMF35_a0955.
5) O-Succinyl-L-homoserine => L-Cystathionine. Reaction R03260. No gene is listed for this step.
6) From the product of step 3: L-Homoserine => O-Phospho-L-homoserine. Reaction R01771. No gene is listed for this step.
7) O-Phospho-L-homoserine => L-Cystathionine. Reaction R13363. No gene is listed for this step.
8) L-Cystathionine => L-Homocysteine. L-Cystathionine + H2O <=> L-Homocysteine + Ammonia + Pyruvate (R01286, EC 4.4.1.13). Catalysed by cysteine-S-conjugate beta-lyase: BMF35_a0153.
9) L-Homocysteine => L-Methionine. 5-Methyltetrahydrofolate + L-Homocysteine <=> Tetrahydrofolate + L-Methionine (R00946, EC 2.1.1.13). Catalysed by 5-methyltetrahydrofolate--homocysteine methyltransferase: BMF35_a2297, BMF35_a2298.

Methionine degradation (module M00035, partly present):
1) L-Methionine => S-Adenosyl-L-methionine. Orthophosphate + Diphosphate + S-Adenosyl-L-methionine <=> ATP + L-Methionine + H2O (R00177, EC 2.5.1.6). Catalysed by S-adenosylmethionine synthetase: BMF35_a0887.
2) S-Adenosyl-L-methionine => S-Adenosyl-L-homocysteine. Reaction R04858. No gene is listed for this step.
3) S-Adenosyl-L-homocysteine => L-Homocysteine. S-Adenosyl-L-homocysteine + H2O <=> Adenosine + L-Homocysteine (R00192, EC 3.13.2.1). Catalysed by adenosylhomocysteinase: BMF35_a2093.
4) L-Serine + L-Homocysteine => L-Cystathionine. Reaction R01290. No gene is listed for this step.

Further reactions:
5'-Methylthioadenosine => S-Methyl-5-thio-D-ribose 1-phosphate. 5'-Methylthioadenosine + Orthophosphate <=> Adenine + S-Methyl-5-thio-D-ribose 1-phosphate (R01402, EC 2.4.2.28). Catalysed by 5'-methylthioadenosine phosphorylase: BMF35_a0246; purine-nucleoside/S-methyl-5'-thioadenosine phosphorylase / adenosine deaminase: BMF35_a0773.
4-Methylthio-2-oxobutanoic acid => L-Methionine. 4-Methylthio-2-oxobutanoic acid + L-Glutamate <=> L-Methionine + 2-Oxoglutarate (R07396, EC 2.6.1.57). Catalysed by aromatic-amino-acid transaminase: BMF35_a1072.
L-Methionine => Methanethiol. L-Methionine + H2O <=> Methanethiol + Ammonia + 2-Oxobutanoate (R00654, EC 4.4.1.11). Catalysed by methionine-gamma-lyase: BMF35_a1202.
L-Homoserine => O-Acetyl-L-homoserine. Acetyl-CoA + L-Homoserine <=> CoA + O-Acetyl-L-homoserine (R01776, EC 2.3.1.31). Catalysed by homoserine O-acetyltransferase/O-succinyltransferase: BMF35_a0955.
2-Oxobutanoate <=> (S)-2-Aminobutanoate. (S)-2-Aminobutanoate + 2-Oxoglutarate <=> 2-Oxobutanoate + L-Glutamate (R10991, EC 2.6.1.42). Catalysed by branched-chain amino acid aminotransferase: BMF35_a1456.
(S)-2-Aminobutanoate => gamma-L-Glutamyl-L-2-aminobutyrate. ATP + L-Glutamate + (S)-2-Aminobutanoate <=> ADP + Orthophosphate + gamma-L-Glutamyl-L-2-aminobutyrate (R10993, EC 6.3.2.2). Catalysed by glutamate---cysteine ligase: BMF35_a1405.
O-Succinyl-L-homoserine => L-Homocysteine. O-Succinyl-L-homoserine + Hydrogen sulfide <=> L-Homocysteine + Succinate (R01288, EC 2.5.1.-). Catalysed by O-succinylhomoserine sulfhydrylase: BMF35_a1470.
L-Cysteine <=> Pyruvate. L-Cysteine + H2O <=> Hydrogen sulfide + Pyruvate + Ammonia (R00782, EC 4.4.1.13). Catalysed by cysteine-S-conjugate beta-lyase: BMF35_a0153.
Mercaptopyruvate => Pyruvate. Mercaptopyruvate + Thioredoxin <=> Hydrogen sulfide + Pyruvate + Thioredoxin disulfide (R03105, EC 2.8.1.2). Catalysed by thiosulfate/3-mercaptopyruvate sulfurtransferase: BMF35_a0152.
L-Cystine => Thiocysteine. L-Cystine + H2O <=> Pyruvate + Ammonia + Thiocysteine (R02408, EC 4.4.1.13). Catalysed by cysteine-S-conjugate beta-lyase: BMF35_a0153.
L-Serine => Dehydroalanine. L-Serine <=> Dehydroalanine + H2O (R00590, EC 4.3.1.17). Catalysed by L-serine dehydratase: BMF35_a0417.
O-Phospho-L-serine <=> 3-Phosphonooxypyruvate. O-Phospho-L-serine + 2-Oxoglutarate <=> 3-Phosphonooxypyruvate + L-Glutamate (R04173, EC 2.6.1.52). Catalysed by phosphoserine aminotransferase: BMF35_a1341.
3-Phosphonooxypyruvate <=> 3-Phospho-D-glycerate. 3-Phospho-D-glycerate + NAD+ <=> 3-Phosphonooxypyruvate + NADH + H+ (R01513, EC 1.1.1.95). Catalysed by D-3-phosphoglycerate dehydrogenase / 2-oxoglutarate reductase: BMF35_a1342.
O-Phospho-L-serine => L-Cysteine. O-Phospho-L-serine + Hydrogen sulfide <=> L-Cysteine + Orthophosphate (R07274, EC 2.5.1.47). Catalysed by cysteine synthase: BMF35_a0190, BMF35_a1899.
L-Methionine S-oxide => L-Methionine. L-Methionine + Thioredoxin disulfide + H2O <=> L-Methionine S-oxide + Thioredoxin (R02025, EC 1.8.4.14). Catalysed by L-methionine (R)-S-oxide reductase: BMF35_a0697.
(2R)-3-Sulfolactate <=> 3-Sulfopyruvate. (2R)-3-Sulfolactate + NAD+ <=> 3-Sulfopyruvate + NADH + H+ (R07136, EC 1.1.1.37). Catalysed by malate dehydrogenase: BMF35_a1530.

Modules complete in this genome:
Cysteine biosynthesis, serine => cysteine (M00021)
